Porphyrin metabolism - Kocuria rhizophila
KEGG pathway krh00860
Organism: Kocuria rhizophila (Prokaryotes > Bacteria > Actinomycetota > Kocuria)
Projected from a reference pathway through KEGG orthologs, so not all of it need apply to this organism.
Class: Metabolism > Metabolism of cofactors and vitamins

Siroheme biosynthesis, glutamyl-tRNA => siroheme (module M00846, complete in this genome)
Step 1: L-Glutamyl-tRNA(Glu) => (S)-4-Amino-5-oxopentanoate. L-Glutamyl-tRNA(Glu) + NADPH + H+ <=> (S)-4-Amino-5-oxopentanoate + tRNA(Glu) + NADP+ (R04109, EC 1.2.1.70). Catalysed by glutamyl-tRNA reductase: hemA (KRH_08480).
Step 2: (S)-4-Amino-5-oxopentanoate => 5-Aminolevulinate. 5-Aminolevulinate <=> (S)-4-Amino-5-oxopentanoate (R02272, EC 5.4.3.8). Catalysed by glutamate-1-semialdehyde 2,1-aminomutase: hemL (KRH_08560).
Step 3: 5-Aminolevulinate => Porphobilinogen. 2 5-Aminolevulinate <=> Porphobilinogen + 2 H2O (R00036, EC 4.2.1.24). Catalysed by porphobilinogen synthase: hemB (KRH_08550).
Step 4: Porphobilinogen => Hydroxymethylbilane. 4 Porphobilinogen + H2O <=> Hydroxymethylbilane + 4 Ammonia (R00084, EC 2.5.1.61). Catalysed by hydroxymethylbilane synthase: hemC (KRH_08530).
Step 5: Hydroxymethylbilane => Uroporphyrinogen III. Hydroxymethylbilane <=> Uroporphyrinogen III + H2O (R03165, EC 4.2.1.75). Catalysed by uroporphyrinogen-III synthase: KRH_08540, KRH_17070.
Step 6: Uroporphyrinogen III => Precorrin 2. 2 S-Adenosyl-L-methionine + Uroporphyrinogen III <=> 2 S-Adenosyl-L-homocysteine + Precorrin 2 (R03194, EC 2.1.1.107). Catalysed by uroporphyrin-III C-methyltransferase / precorrin-2 dehydrogenase / sirohydrochlorin ferrochelatase: cysG (KRH_11210).
Step 7: Precorrin 2 => Sirohydrochlorin. Precorrin 2 + NAD+ <=> Sirohydrochlorin + NADH + H+ (R03947, EC 1.3.1.76). Catalysed by uroporphyrin-III C-methyltransferase / precorrin-2 dehydrogenase / sirohydrochlorin ferrochelatase: cysG.
Step 8: Sirohydrochlorin => Siroheme. Siroheme + 2 H+ <=> Fe2+ + Sirohydrochlorin (R02864, EC 4.99.1.4). Catalysed by uroporphyrin-III C-methyltransferase / precorrin-2 dehydrogenase / sirohydrochlorin ferrochelatase: cysG.

Heme biosynthesis, plants and bacteria, glutamate => heme (module M00121, partly present)
Step 1: L-Glutamate => L-Glutamyl-tRNA(Glu). tRNA(Glu) + L-Glutamate + ATP <=> L-Glutamyl-tRNA(Glu) + Diphosphate + AMP (R05578, EC 6.1.1.17). Catalysed by glutamyl-tRNA synthetase: gluQ (KRH_05030), gltX (KRH_10280).
Step 2: L-Glutamyl-tRNA(Glu) => (S)-4-Amino-5-oxopentanoate. Reaction R04109 (hemA), as in step 1 of module M00846.
Step 3: (S)-4-Amino-5-oxopentanoate => 5-Aminolevulinate. Reaction R02272 (hemL), as in step 2 of module M00846.
Step 4: 5-Aminolevulinate => Porphobilinogen. Reaction R00036 (hemB), as in step 3 of module M00846.
Step 5: Porphobilinogen => Hydroxymethylbilane. Reaction R00084 (hemC), as in step 4 of module M00846.
Step 6: Hydroxymethylbilane => Uroporphyrinogen III. Reaction R03165 (KRH_08540, KRH_17070), as in step 5 of module M00846.
Step 7: Uroporphyrinogen III => Coproporphyrinogen III. Uroporphyrinogen III <=> Coproporphyrinogen III + 4 CO2 (R03197, EC 4.1.1.37). Catalysed by uroporphyrinogen decarboxylase: hemE (KRH_08490).
Step 8: Coproporphyrinogen III => Protoporphyrinogen IX. Reaction R03220 or R06895. No gene is listed for this step.
Step 9: Protoporphyrinogen IX => Protoporphyrin. Protoporphyrinogen IX + 3 Oxygen <=> Protoporphyrin + 3 Hydrogen peroxide (R03222, EC 1.3.3.4). Catalysed by protoporphyrinogen/coproporphyrinogen III oxidase: hemG (KRH_08500).
Step 10: Protoporphyrin => Heme. Protoporphyrin + Fe2+ <=> Heme + 2 H+ (R00310, EC 4.98.1.1). Catalysed by protoporphyrin/coproporphyrin ferrochelatase: hemH (KRH_08520).

Heme biosynthesis, bacteria, glutamyl-tRNA => coproporphyrin III => heme (module M00926, partly present)
Step 1: L-Glutamyl-tRNA(Glu) => (S)-4-Amino-5-oxopentanoate. Reaction R04109 (hemA), as in step 1 of module M00846.
Step 2: (S)-4-Amino-5-oxopentanoate => 5-Aminolevulinate. Reaction R02272 (hemL), as in step 2 of module M00846.
Step 3: 5-Aminolevulinate => Porphobilinogen. Reaction R00036 (hemB), as in step 3 of module M00846.
Step 4: Porphobilinogen => Hydroxymethylbilane. Reaction R00084 (hemC), as in step 4 of module M00846.
Step 5: Hydroxymethylbilane => Uroporphyrinogen III. Reaction R03165 (KRH_08540, KRH_17070), as in step 5 of module M00846.
Step 6: Uroporphyrinogen III => Coproporphyrinogen III. Reaction R03197 (hemE), as in step 7 of module M00121.
Step 7: Coproporphyrinogen III => Coproporphyrin III. Coproporphyrinogen III + 3 Oxygen <=> Coproporphyrin III + 3 Hydrogen peroxide (R04178, EC 1.3.3.15). Catalysed by protoporphyrinogen/coproporphyrinogen III oxidase: hemG.
Step 8: Coproporphyrin III => Fe-coproporphyrin III. Fe-coproporphyrin III + 2 H+ <=> Coproporphyrin III + Fe2+ (R11329, EC 4.99.1.9). Catalysed by protoporphyrin/coproporphyrin ferrochelatase: hemH.
Step 9: Fe-coproporphyrin III => Heme. Reaction R11522. No gene is listed for this step.

Further reactions
- Uroporphyrinogen I => Coproporphyrinogen I. Uroporphyrinogen I <=> Coproporphyrinogen I + 4 CO2 (R04972, EC 4.1.1.37). Catalysed by uroporphyrinogen decarboxylase: hemE.
- Heme => Heme O. Heme + H2O + trans,trans-Farnesyl diphosphate <=> Heme O + Diphosphate (R07411, EC 2.5.1.141). Catalysed by heme o synthase: KRH_12200.
- Heme O => Heme A. Heme O + H2O + 2 Acceptor <=> Heme A + 2 Reduced acceptor (R07412, EC 1.17.99.9). Catalysed by heme a synthase: KRH_12220.

Modules complete in this genome
- Siroheme biosynthesis, glutamyl-tRNA => siroheme (M00846)
